# Inositol phosphate metabolism - Gilvimarinus japonicus
KEGG pathway gjp00562
Organism: Gilvimarinus japonicus (Prokaryotes > Bacteria > other Gammaproteobacteria > Gilvimarinus)
The steps and any description are KEGG's general ones. This genome's genes are matched to them by orthology.
Only part of this genome's gene assignments is listed here.
Class: Metabolism > Carbohydrate metabolism

## Reactions
- 1D-myo-Inositol 3-phosphate => myo-Inositol. 1D-myo-Inositol 3-phosphate + H2O <=> myo-Inositol + Orthophosphate (R01187, EC 3.1.3.25). Catalysed by myo-inositol-1(or 4)-monophosphatase: suhB (R50076_16170).
- Inositol 1-phosphate => myo-Inositol. Inositol 1-phosphate + H2O <=> myo-Inositol + Orthophosphate (R01185, EC 3.1.3.25). Catalysed by myo-inositol-1(or 4)-monophosphatase: suhB.
- Glycerone phosphate => D-Glyceraldehyde 3-phosphate. D-Glyceraldehyde 3-phosphate <=> Glycerone phosphate (R01015, EC 5.3.1.1). Catalysed by triosephosphate isomerase (TIM): tpiA_1 (R50076_01220), tpiA_2 (R50076_25690), tpiA_3 (R50076_28150).
- myo-Inositol 4-phosphate => myo-Inositol. myo-Inositol 4-phosphate + H2O <=> myo-Inositol + Orthophosphate (R01186, EC 3.1.3.25). Catalysed by myo-inositol-1(or 4)-monophosphatase: suhB.
